One subsystem of Gut microbiome atlas model msp_0549, a genome-scale metabolic model of unclassified Prevotella (metagenomic species pangenome msp_0549): 8 reactions.
The model file names no subsystems; reactions are grouped by the subsystem or pathway that their identifiers have in BiGG, VMH, KEGG or MetaCyc, so a group may be only a fragment of its pathway.

1. ATP:D-glucose 6-phosphotransferase, EC 2.7.1.1, 2.7.1.2
   ATP + D-Glucose => ADP + D-glucose-6-phosphate  (cytosol)

2. 1D-myo-inositol-3-phosphate lyase (isomerizing), EC 5.5.1.4
   D-glucose-6-phosphate <=> Inositol 3-phosphate  (cytosol)

3. 1D-myo-Inositol 3-phosphate phosphahydrolase, EC 3.1.3.25
   H2O + Inositol 3-phosphate => Phosphate + H+ + L-Inositol  (cytosol)

4. myo-Inositol:NAD+ 2-oxidoreductase, EC 1.1.1.18
   NADH + H+ + 2-Inosose => NAD + L-Inositol  (cytosol)

5. dTTP:alpha-D-glucose-1-phosphate thymidylyltransferase, EC 2.7.7.24, 2.7.7.33
   Glucose-1-phosphate + TTP <=> PPi + dTDPglucose  (cytosol)

6. dTDPglucose 4,6-hydro-lyase, EC 4.2.1.46
   dTDPglucose => H2O + dTDP-4-oxo-6-deoxy-D-glucose  (cytosol)

7. dTDP-4-dehydro-6-deoxy-D-glucose 3,5-epimerase, EC 5.1.3.13
   dTDP-4-oxo-6-deoxy-D-glucose <=> dTDP-4-oxo-L-rhamnose  (cytosol)

8. dTDP-6-deoxy-L-mannose:NADP+ 4-oxidoreductase, EC 1.1.1.133
   NADPH + H+ + dTDP-4-oxo-L-rhamnose => NADP + dTDP-rhamnose  (cytosol)

Subsystem: Streptomycin biosynthesis